L-lysine degradation via saccharopine pathway in Thalassoglobus neptunius

Class: Amino-acid degradation. Proteins placed by automatic annotation (unreviewed entries).

Sub-pathway: glutaryl-CoA from L-lysine
Step 6 of 6: dihydrolipoyllysine-residue succinyltransferase (EC 2.3.1.61). Genes: sucB (KOR42_18790, A0A5C5X6F9)
  N(6)-[(R)-dihydrolipoyl]-L-lysyl-[protein] + succinyl-CoA = N(6)-[(R)-S(8)-succinyldihydrolipoyl]-L-lysyl-[protein] + CoA [RHEA:15213]
